LOC101496040 targets
Cicer arietinum, PlantRegMap

Product: WUSCHEL-related homeobox 11-like
Method: promoter scan with the factor's binding motif, no further support

Genes with the motif in their promoter (124):
LOC101488269, LOC101488488, LOC101488570, LOC101488739, LOC101488885, LOC101489213, LOC101489601, LOC101489749, LOC101490258, LOC101490491, LOC101491096, LOC101491451, LOC101491483, LOC101491646, LOC101491797, LOC101491955, LOC101492250, LOC101492399, LOC101492676, LOC101492991, LOC101493414, LOC101493504, LOC101493899, LOC101494541, LOC101494886,
LOC101495099, LOC101495118, LOC101495216, LOC101495886, LOC101497302, LOC101497777, LOC101497812, LOC101497911, LOC101498228, LOC101498640, LOC101498646, LOC101498658, LOC101498956, LOC101499385, LOC101499481, LOC101499899, LOC101500382, LOC101500679, LOC101500795, LOC101500972, LOC101501079, LOC101501294, LOC101501402, LOC101501544, LOC101501702,
LOC101502401, LOC101502447, LOC101503012, LOC101503025, LOC101503116, LOC101503203, LOC101503524, LOC101503836, LOC101503912, LOC101504198, LOC101505091, LOC101505630, LOC101505984, LOC101506008, LOC101506269, LOC101506406, LOC101506566, LOC101506633, LOC101506749, LOC101507123, LOC101507186, LOC101507206, LOC101507404, LOC101507669, LOC101508166,
LOC101508197, LOC101508478, LOC101508727, LOC101508746, LOC101508784, LOC101508854, LOC101508889, LOC101509065, LOC101509196, LOC101510165, LOC101510423, LOC101510450, LOC101510626, LOC101510777, LOC101510957, LOC101511185, LOC101511437, LOC101511701, LOC101511778, LOC101512096, LOC101512859, LOC101513048, LOC101513136, LOC101513740, LOC101514038,
LOC101514319, LOC101514529, LOC101514591, LOC101514603, LOC101514631, LOC101514701, LOC101514730, LOC101514756, LOC101514804, LOC101515455, LOC101515461, LOC101515549, LOC105851095, LOC105851361, LOC105851415, LOC105851589, LOC105851800, LOC105851918, LOC105852212, LOC105852249, LOC105852594, LOC105852659, LOC105852835, TRNAS-AGA
